# RNA processing > RNA 3'-end processing > snRNA maturation > DSP snRNA processing complex > component DSP4

Organism: Beta vulgaris
Source: MapMan bin assignment (PLAZA 5.0)

Genes assigned to this bin (1):
- EL10Ac2g02834

Identifier: 16.3.2.1.4
Parent bin: RNA processing > RNA 3'-end processing > snRNA maturation > DSP snRNA processing complex
